Nucleotide excision repair - Anneissia japonica (feather star)
KEGG pathway ajc03420
Organism: Anneissia japonica (feather star) (Eukaryotes > Animals > other Deuterostomes > Echinoderms)
Projected from a reference pathway through KEGG orthologs, so not all of it need apply to this organism.
Class: Genetic Information Processing > Replication and repair

Nucleotide excision repair (NER) is a mechanism to recognize and repair bulky DNA damage caused by compounds, environmental carcinogens, and exposure to UV-light. In humans hereditary defects in the NER pathway are linked to at least three diseases: xeroderma pigmentosum (XP), Cockayne syndrome (CS), and trichothiodystrophy (TTD). The repair of damaged DNA involves at least 30 polypeptides within two different sub-pathways of NER known as transcription-coupled repair (TCR-NER) and global genome repair (GGR-NER). TCR refers to the expedited repair of lesions located in the actively transcribed strand of genes by RNA polymerase II (RNAP II). In GGR-NER the first step of damage recognition involves XPC-hHR23B complex together with XPE complex (in prokaryotes, uvrAB complex). The following steps of GGR-NER and TCR-NER are similar.

Genes:
117111407: RING-box protein 1 [K03868; EC 2.3.2.32]
117120005: cullin-4A-like [K10609]
117122414: DNA damage-binding protein 1-like [K10610]
117101801: DNA damage-binding protein 2-like [K10140]
117106328: UV excision repair protein RAD23 homolog B-like [K10839]
117115424: DNA excision repair protein ERCC-8-like [K10570]
117103793: DNA excision repair protein ERCC-6-like [K10841]
117121350: UV-stimulated scaffold protein A-like [K23720]
117117610: DNA-directed RNA polymerase II subunit RPB1-like [K03006; EC 2.7.7.6]
117124342: DNA-directed RNA polymerase II subunit RPB2 [K03010; EC 2.7.7.6]
117118139: DNA-directed RNA polymerase II subunit RPB3-like [K03011]
117101773: DNA-directed RNA polymerase II subunit RPB4-like [K03012]
117109949: DNA-directed RNA polymerases I, II, and III subunit RPABC1 [K03013]
117105349: DNA-directed RNA polymerases I, II, and III subunit RPABC2-like [K03014]
117101306: DNA-directed RNA polymerase II subunit RPB7 [K03015]
117118760: DNA-directed RNA polymerases I, II, and III subunit RPABC3-like [K03016]
117110389: DNA-directed RNA polymerase II subunit RPB9-like [K03017]
117111871: DNA-directed RNA polymerases I, II, and III subunit RPABC5 [K03007]
117121980: DNA-directed RNA polymerase II subunit RPB11-a isoform X1 [K03008]
117110752: LOW QUALITY PROTEIN: cyclin-dependent kinase 7-like [K02202; EC 2.7.11.22, 2.7.11.23]
117123964: CDK-activating kinase assembly factor MAT1-like [K10842]
117109262: cyclin-H-like [K06634]
117124670: general transcription and DNA repair factor IIH helicase subunit XPB-like isoform X1 [K10843; EC 5.6.2.4]
117125380: general transcription and DNA repair factor IIH helicase subunit XPD-like [K10844; EC 5.6.2.3]
117105570: general transcription factor IIH subunit 1-like [K03141]
117101913: general transcription factor IIH subunit 2-like [K03142]
117124532: general transcription factor IIH subunit 3-like [K03143]
117121448: general transcription factor IIH subunit 4-like [K03144]
117102915: DNA repair protein complementing XP-A cells-like [K10847]
117124582: replication protein A 70 kDa DNA-binding subunit-like [K07466]
117114397: DNA repair endonuclease XPF-like isoform X1 [K10848; EC 3.1.-.-]
117118506: DNA excision repair protein ERCC-1-like [K10849]
117122104: DNA polymerase delta catalytic subunit-like [K02327; EC 2.7.7.7]
117100065: DNA polymerase delta subunit 2-like [K02328]
117118490: DNA polymerase delta subunit 2-like [K02328]
117111251: DNA polymerase epsilon catalytic subunit A-like isoform X1 [K02324; EC 2.7.7.7]
117108449: DNA polymerase epsilon subunit 2-like [K02325; EC 2.7.7.7]
117107984: DNA polymerase epsilon subunit 3-like [K02326; EC 2.7.7.7]
117112098: DNA polymerase epsilon subunit 4-like [K03506; EC 2.7.7.7]
117109953: proliferating cell nuclear antigen-like [K04802]
117107819: replication factor C subunit 1-like [K10754]
117114747: replication factor C subunit 2-like [K10755]
117118422: replication factor C subunit 2-like [K10755]
117103370: replication factor C subunit 4-like [K10755]
117118762: replication factor C subunit 5-like [K10756]
117101670: replication factor C subunit 3-like [K10756]
117118072: DNA ligase 1-like [K10747; EC 6.5.1.1, 6.5.1.6, 6.5.1.7]
